Organism: Setaria italica
Source: MapMan bin assignment (PLAZA 5.0)

Thymidine kinase (1):
Seita.9G352500

Multisubstrate deoxyribonucleoside kinase (3):
Seita.2G099900, Seita.3G232200, Seita.5G397900

Thymidylate kinase (3):
Seita.2G408200, Seita.3G008700, Seita.8G008900

Nucleoside diphosphate kinase (6):
Seita.2G319600, Seita.3G340300, Seita.3G119100, Seita.9G319200, Seita.1G295400, Seita.4G190900

MapMan bin: Nucleotide metabolism > deoxynucleotides > salvage pathway
Identifier: 6.3.2
Parent bin: Nucleotide metabolism > deoxynucleotides
Child terms with annotated genes: Nucleotide metabolism > deoxynucleotides > salvage pathway > thymidine kinase (TK1) (1); Nucleotide metabolism > deoxynucleotides > salvage pathway > multisubstrate deoxyribonucleoside kinase (TK2) (3); Nucleotide metabolism > deoxynucleotides > salvage pathway > thymidylate kinase (3); Nucleotide metabolism > deoxynucleotides > salvage pathway > nucleoside diphosphate kinase (6)
